One subsystem of AGORA2 Lactobacillus kefiranofaciens ZW3, a genome-scale metabolic model of Lactobacillus kefiranofaciens ZW3, version 2.01: 9 reactions and 4 genes.
Reactions are grouped by the subsystem they have in other AGORA2 strains.

- H2O + O-Phospho-4-hydroxy-L-threonine => 4-Hydroxy-L-threonine + phosphate in the cytoplasm. 4-Hydroxy-L-threonine synthase (EC 4.2.3.1), encoded by WANG_RS02665.
- D-Erythrose 4-phosphate + H2O + NAD+ <=> 4-Phospho-D-erythronate + 2 H+ + NADH in the cytoplasm. Erythrose 4-phosphate dehydrogenase (EC 1.2.1.72), encoded by WANG_RS05165.
- Glyceraldehyde 3-phosphate + L-glutamine + D-ribulose 5-phosphate(2-) => L-glutamate + 3 H2O + H+ + phosphate + Pyridoxal 5-phosphate in the cytoplasm. Pyridoxine biosynthesis glutamine amidotransferase (EC 2.4.2.-), no gene assigned.
- ATP + Pyridoxamine => ADP + H+ + Pyridoxamine 5-phosphate in the cytoplasm. Pyridoxamine Kinase (EC 2.7.1.35), encoded by WANG_RS03675.
- H2O + O2 + Pyridoxamine 5-phosphate => Hydrogen peroxide + Ammonium + Pyridoxal 5-phosphate in the cytoplasm. Pyridoxamine 5-Phosphate Oxidase (EC 1.4.3.5), encoded by WANG_RS03585.
- ATP + Pyridoxal => ADP + H+ + Pyridoxal 5-phosphate in the cytoplasm. Pyridoxal Kinase (EC 2.7.1.35), encoded by WANG_RS03675.
- ATP + Pyridoxine => ADP + H+ + Pyridoxine 5-phosphate in the cytoplasm. Pyridoxine Kinase (EC 2.7.1.35), encoded by WANG_RS03675.
- O2 + Pyridoxine 5-phosphate => Hydrogen peroxide + Pyridoxal 5-phosphate in the cytoplasm. Pyridoxine 5-Phosphate Oxidase (EC 1.4.3.5), encoded by WANG_RS03585.
- NAD+ + Pyridoxine 5-phosphate => H+ + NADH + Pyridoxal 5-phosphate in the cytoplasm. pyridoxine 5-phosphate oxidase (anaerboic (EC 1.4.3.5), no gene assigned.

Genes: WANG_RS02665, WANG_RS05165, WANG_RS03585, WANG_RS03675

Subsystem: Vitamin B6 metabolism